A KEGG organism pathway
Organism: Bradyrhizobium quebecense (Prokaryotes > Bacteria > Alphaproteobacteria > Bradyrhizobium)
Projected from a reference pathway through KEGG orthologs, so not all of it need apply to this organism.

Reaction sequence 1
1) Propanoyl-CoA => (S)-Methylmalonyl-CoA. ATP + Propanoyl-CoA + HCO3- <=> ADP + Orthophosphate + (S)-Methylmalonyl-CoA (R01859, EC 6.4.1.3). Catalysed by propionyl-CoA carboxylase alpha subunit: J4P68_0002620; propionyl-CoA carboxylase beta subunit: J4P68_0002910.
2) (S)-Methylmalonyl-CoA <=> (R)-Methylmalonyl-CoA. (R)-Methylmalonyl-CoA <=> (S)-Methylmalonyl-CoA (R02765, EC 5.1.99.1). Catalysed by methylmalonyl-CoA/ethylmalonyl-CoA epimerase: mce (J4P68_0001010).
3) (R)-Methylmalonyl-CoA <=> Succinyl-CoA (R00833, EC 5.4.99.2). Catalysed by methylmalonyl-CoA mutase: scpA (J4P68_0032475), J4P68_0032485.

Further reactions
Propenoyl-CoA <=> 3-Hydroxypropionyl-CoA. 3-Hydroxypropionyl-CoA <=> Propenoyl-CoA + H2O (R03045, EC 4.2.1.17). Catalysed by enoyl-CoA hydratase: J4P68_0032375; 3-hydroxyacyl-CoA dehydrogenase / enoyl-CoA hydratase / 3-hydroxybutyryl-CoA epimerase: J4P68_0022985, J4P68_0028865.
3-Oxopropanoate => Acetyl-CoA. 3-Oxopropanoate + CoA + NAD+ <=> Acetyl-CoA + CO2 + NADH + H+ (R00705, EC 1.2.1.18, 1.2.1.27). Catalysed by malonate-semialdehyde dehydrogenase (acetylating) / methylmalonate-semialdehyde dehydrogenase: J4P68_0035935.
3-Oxopropanoate => Acetyl-CoA. 3-Oxopropanoate + CoA + NADP+ <=> Acetyl-CoA + CO2 + NADPH + H+ (R00706, EC 1.2.1.18). Catalysed by malonate-semialdehyde dehydrogenase (acetylating) / methylmalonate-semialdehyde dehydrogenase: J4P68_0035935.
(Z)-But-2-ene-1,2,3-tricarboxylate <=> (2S,3R)-3-Hydroxybutane-1,2,3-tricarboxylate. (2S,3R)-3-Hydroxybutane-1,2,3-tricarboxylate <=> (Z)-But-2-ene-1,2,3-tricarboxylate + H2O (R04425, EC 4.2.1.99). Catalysed by aconitate hydratase A / 2-methylisocitrate dehydratase: acnA (J4P68_0018300).
(2S,3R)-3-Hydroxybutane-1,2,3-tricarboxylate <=> Succinate. (2S,3R)-3-Hydroxybutane-1,2,3-tricarboxylate <=> Pyruvate + Succinate (R00409, EC 4.1.3.30). Catalysed by isocitrate/methylisocitrate lyase: J4P68_0029590.
Propanoyl-CoA <=> Propionyladenylate. Propionyladenylate + CoA <=> AMP + Propanoyl-CoA (R00926, EC 6.2.1.1, 6.2.1.17). Catalysed by acetyl-CoA synthetase: J4P68_0011575, acs (J4P68_0018955), J4P68_0034715, J4P68_0035955; propionyl-CoA synthetase: J4P68_0023810.
Propionyladenylate <=> Propanoate. ATP + Propanoate <=> Diphosphate + Propionyladenylate (R01354, EC 6.2.1.1, 6.2.1.17). Catalysed by acetyl-CoA synthetase: J4P68_0011575, acs, J4P68_0034715, J4P68_0035955; propionyl-CoA synthetase: J4P68_0023810.
Propanoyl phosphate <=> Propanoyl-CoA. Propanoyl-CoA + Orthophosphate <=> Propanoyl phosphate + CoA (R00921, EC 2.3.1.8). Catalysed by phosphate acetyltransferase: J4P68_0011315.
Thiamin diphosphate + 2-Oxobutanoate => 2-(alpha-Hydroxypropyl)thiamine diphosphate. 2-Oxobutanoate + Thiamin diphosphate <=> 2-(alpha-Hydroxypropyl)thiamine diphosphate + CO2 (R10996, EC 1.2.4.4). Catalysed by 2-oxoisovalerate dehydrogenase E1 component subunit alpha: pdhA (J4P68_0004810); 2-oxoisovalerate dehydrogenase E1 component subunit beta: J4P68_0004805.
2-(alpha-Hydroxypropyl)thiamine diphosphate + Enzyme N6-(lipoyl)lysine <=> Enzyme N6-(S-propyldihydrolipoyl)lysine + Thiamin diphosphate (R10997, EC 1.2.4.4). Catalysed by 2-oxoisovalerate dehydrogenase E1 component subunit alpha: pdhA; 2-oxoisovalerate dehydrogenase E1 component subunit beta: J4P68_0004805.
Enzyme N6-(S-propyldihydrolipoyl)lysine => Enzyme N6-(dihydrolipoyl)lysine + Propanoyl-CoA. Propanoyl-CoA + Enzyme N6-(dihydrolipoyl)lysine <=> CoA + Enzyme N6-(S-propyldihydrolipoyl)lysine (R10998, EC 2.3.1.168). Catalysed by 2-oxoisovalerate dehydrogenase E2 component (dihydrolipoyl transacylase): J4P68_0004800.
Enzyme N6-(dihydrolipoyl)lysine => Enzyme N6-(lipoyl)lysine. Enzyme N6-(dihydrolipoyl)lysine + NAD+ <=> Enzyme N6-(lipoyl)lysine + NADH + H+ (R07618, EC 1.8.1.4). Catalysed by dihydrolipoyl dehydrogenase: lpdA (J4P68_0000540), lpdA (J4P68_0018215).
Propanoate <=> Propanoyl phosphate. ATP + Propanoate <=> ADP + Propanoyl phosphate (R01353, EC 2.7.2.1). Catalysed by acetate kinase: J4P68_0011310.
Propenoyl-CoA => Propanoyl-CoA. Propanoyl-CoA + NADP+ <=> Propenoyl-CoA + NADPH + H+ (R00919, EC 1.3.1.-). Catalysed by acrylyl-CoA reductase (NADPH): J4P68_0009120.
3-Oxopropanoate <=> beta-Alanine. L-Alanine + 3-Oxopropanoate <=> Pyruvate + beta-Alanine (R00907, EC 2.6.1.18). Catalysed by beta-alanine--pyruvate transaminase: J4P68_0010045.
Acetyl-CoA => Malonyl-CoA. ATP + Acetyl-CoA + HCO3- <=> ADP + Orthophosphate + Malonyl-CoA (R00742, EC 6.4.1.2). Catalysed by acetyl-CoA carboxylase, biotin carboxylase subunit: J4P68_0028135, accC (J4P68_0038015); acetyl-CoA carboxylase carboxyl transferase subunit alpha: J4P68_0021290; acetyl-CoA carboxylase carboxyl transferase subunit beta: accD (J4P68_0019935); acetyl-CoA carboxylase biotin carboxyl carrier protein: accB (J4P68_0038020).
Malonyl-CoA => Acetyl-CoA. Malonyl-CoA <=> Acetyl-CoA + CO2 (R00233, EC 4.1.1.9). Catalysed by malonyl-CoA decarboxylase: J4P68_0009285.
(S)-Methylmalonate semialdehyde => Propanoyl-CoA. (S)-Methylmalonate semialdehyde + CoA + NAD+ <=> Propanoyl-CoA + CO2 + NADH + H+ (R00935, EC 1.2.1.27). Catalysed by malonate-semialdehyde dehydrogenase (acetylating) / methylmalonate-semialdehyde dehydrogenase: J4P68_0035935.
Succinate <=> Succinyl-CoA. ATP + Succinate + CoA <=> ADP + Orthophosphate + Succinyl-CoA (R00405, EC 6.2.1.5). Catalysed by succinyl-CoA synthetase alpha subunit: sucD (J4P68_0018235); succinyl-CoA synthetase beta subunit: sucC (J4P68_0018245).

This pathway is Propanoate metabolism - Bradyrhizobium quebecense.
KEGG pathway bqb00640
Class: Metabolism > Carbohydrate metabolism

Modules complete in this genome
Propanoyl-CoA metabolism, propanoyl-CoA => succinyl-CoA (M00741)
